O-Antigen nucleotide sugar biosynthesis - Corynebacterium hindlerae
KEGG pathway chin00541
Organism: Corynebacterium hindlerae (Prokaryotes > Bacteria > Actinomycetota > Corynebacterium)
Projected from a reference pathway through KEGG orthologs, so not all of it need apply to this organism.
Class: Metabolism > Glycan biosynthesis and metabolism

dTDP-L-Rha biosynthesis, Glc-1P => dTDP-L-Rha (module M00793, complete in this genome)
1) D-Glucose 1-phosphate => dTDP-glucose. dTTP + D-Glucose 1-phosphate <=> Diphosphate + dTDP-glucose (R02328, EC 2.7.7.24). Catalysed by glucose-1-phosphate thymidylyltransferase: rfbA (J5O04_03245).
2) dTDP-glucose => dTDP-4-oxo-6-deoxy-D-glucose. dTDP-glucose <=> dTDP-4-oxo-6-deoxy-D-glucose + H2O (R06513, EC 4.2.1.46). Catalysed by dTDP-glucose 4,6-dehydratase: rfbB (J5O04_03235).
3) dTDP-4-oxo-6-deoxy-D-glucose <=> dTDP-4-dehydro-beta-L-rhamnose (R06514, EC 5.1.3.13). Catalysed by dTDP-4-dehydrorhamnose 3,5-epimerase: J5O04_03240.
4) dTDP-4-dehydro-beta-L-rhamnose => dTDP-L-rhamnose. dTDP-L-rhamnose + NADP+ <=> dTDP-4-dehydro-beta-L-rhamnose + NADPH + H+ (R02777, EC 1.1.1.133). Catalysed by dTDP-4-dehydrorhamnose reductase: rfbD (J5O04_04540).

Further reactions
  UDP-glucose => UDP-glucuronate. UDP-glucose + H2O + 2 NAD+ <=> UDP-glucuronate + 2 NADH + 2 H+ (R00286, EC 1.1.1.22). Catalysed by UDPglucose 6-dehydrogenase: J5O04_00225.
  D-Mannose 1-phosphate <=> GDP-mannose. GTP + D-Mannose 1-phosphate <=> Diphosphate + GDP-mannose (R00885, EC 2.7.7.13). Catalysed by mannose-1-phosphate guanylyltransferase: J5O04_04550.
  D-Glucose 1-phosphate <=> UDP-glucose. UTP + D-Glucose 1-phosphate <=> Diphosphate + UDP-glucose (R00289, EC 2.7.7.9). Catalysed by UTP--glucose-1-phosphate uridylyltransferase: J5O04_05480.
  N-Acetyl-alpha-D-glucosamine 1-phosphate => UDP-N-acetyl-alpha-D-glucosamine. UTP + N-Acetyl-alpha-D-glucosamine 1-phosphate <=> Diphosphate + UDP-N-acetyl-alpha-D-glucosamine (R00416, EC 2.7.7.23). Catalysed by bifunctional UDP-N-acetylglucosamine pyrophosphorylase / glucosamine-1-phosphate N-acetyltransferase: glmU (J5O04_05755).

Modules complete in this genome
  dTDP-L-Rha biosynthesis, Glc-1P => dTDP-L-Rha (M00793)
